Pathway: Arginine and proline metabolism - Mameliella alba
KEGG pathway malu00330
Organism: Mameliella alba (Prokaryotes > Bacteria > Alphaproteobacteria > Mameliella)
Genes are placed on KEGG's reference pathway by orthology. The organism may not use every step.
Class: Metabolism > Amino acid metabolism

[Polyamine biosynthesis, arginine => agmatine => putrescine => spermidine (module M00133, complete in this genome)]
1. L-Arginine => Agmatine. L-Arginine <=> Agmatine + CO2 (R00566, EC 4.1.1.19). Catalysed by arginine decarboxylase: KU6B_24270.
2. Agmatine => Putrescine. Agmatine + H2O <=> Putrescine + Urea (R01157, EC 3.5.3.11). Catalysed by agmatinase: KU6B_22600, KU6B_24680, KU6B_29250.
3. New starting compound: S-Adenosyl-L-methionine => S-Adenosylmethioninamine. S-Adenosyl-L-methionine + H+ <=> S-Adenosylmethioninamine + CO2 (R00178, EC 4.1.1.50). Catalysed by S-adenosylmethionine decarboxylase: KU6B_28340.
4. S-Adenosylmethioninamine + Putrescine => Spermidine. S-Adenosylmethioninamine + Putrescine <=> 5'-Methylthioadenosine + Spermidine (R01920, EC 2.5.1.16). Catalysed by spermidine synthase: speE (KU6B_28350).

[Proline biosynthesis, glutamate => proline (module M00015, complete in this genome)]
1. L-Glutamate => L-Glutamyl 5-phosphate. ATP + L-Glutamate <=> ADP + L-Glutamyl 5-phosphate (R00239, EC 2.7.2.11). Catalysed by glutamate 5-kinase: proB (KU6B_25680).
2. L-Glutamyl 5-phosphate => L-Glutamate 5-semialdehyde. L-Glutamate 5-semialdehyde + Orthophosphate + NADP+ <=> L-Glutamyl 5-phosphate + NADPH + H+ (R03313, EC 1.2.1.41). Catalysed by glutamate-5-semialdehyde dehydrogenase: proA (KU6B_25690).
3. L-Glutamate 5-semialdehyde <=> (S)-1-Pyrroline-5-carboxylate. L-Glutamate 5-semialdehyde <=> (S)-1-Pyrroline-5-carboxylate + H2O (R03314). Non-enzymatic.
4. (S)-1-Pyrroline-5-carboxylate <=> L-Proline. L-Proline + NADP+ <=> (S)-1-Pyrroline-5-carboxylate + NADPH + H+ (R01251, EC 1.5.1.2). Catalysed by pyrroline-5-carboxylate reductase: proC_1 (KU6B_02850), proC_2 (KU6B_35800).

[Proline degradation, proline => glutamate (module M00970, complete in this genome)]
1. L-Proline => (S)-1-Pyrroline-5-carboxylate. L-Proline + Quinone <=> (S)-1-Pyrroline-5-carboxylate + Hydroquinone (R01253, EC 1.5.5.2). Catalysed by RHH-type transcriptional regulator, proline utilization regulon repressor / proline dehydrogenase / delta 1-pyrroline-5-carboxylate dehydrogenase: putA (KU6B_48270).
2. (S)-1-Pyrroline-5-carboxylate <=> L-Glutamate 5-semialdehyde. L-Glutamate 5-semialdehyde <=> (S)-1-Pyrroline-5-carboxylate + H2O (R03314). Non-enzymatic.
3. L-Glutamate 5-semialdehyde => L-Glutamate. L-Glutamate 5-semialdehyde + NADP+ + H2O <=> L-Glutamate + NADPH + H+ (R13148, EC 1.2.1.88). Catalysed by RHH-type transcriptional regulator, proline utilization regulon repressor / proline dehydrogenase / delta 1-pyrroline-5-carboxylate dehydrogenase: putA.

[GABA biosynthesis, prokaryotes, putrescine => GABA (module M00136, partly present)]
1. Putrescine => gamma-L-Glutamylputrescine. Reaction R07414. No gene is listed for this step.
2. gamma-L-Glutamylputrescine => gamma-Glutamyl-gamma-aminobutyraldehyde. gamma-L-Glutamylputrescine + H2O + Oxygen <=> gamma-Glutamyl-gamma-aminobutyraldehyde + Ammonia + Hydrogen peroxide (R07415, EC 1.4.3.-). Catalysed by gamma-glutamylputrescine oxidase: KU6B_37360.
3. gamma-Glutamyl-gamma-aminobutyraldehyde => 4-(L-gamma-Glutamylamino)butanoate. gamma-Glutamyl-gamma-aminobutyraldehyde + NAD+ + H2O <=> 4-(L-gamma-Glutamylamino)butanoate + NADH + H+ (R07417, EC 1.2.1.99). Catalysed by 4-(gamma-glutamylamino)butanal dehydrogenase: KU6B_12270, KU6B_39730. Alternatively: gamma-Glutamyl-gamma-aminobutyraldehyde + NADP+ + H2O <=> 4-(L-gamma-Glutamylamino)butanoate + NADPH + H+ (R07418, EC 1.2.1.99). Catalysed by 4-(gamma-glutamylamino)butanal dehydrogenase: KU6B_12270, KU6B_39730.
4. 4-(L-gamma-Glutamylamino)butanoate => 4-Aminobutanoate. Reaction R07419. No gene is listed for this step.

[Further reactions]
N4-Acetylaminobutanal => 4-Acetamidobutanoate. N4-Acetylaminobutanal + NAD+ + H2O <=> 4-Acetamidobutanoate + NADH + H+ (R05050, EC 1.2.1.3). Catalysed by aldehyde dehydrogenase (NAD+): KU6B_07590, KU6B_07600, KU6B_42700.
(S)-1-Pyrroline-5-carboxylate <=> L-Proline. L-Proline + NAD+ <=> (S)-1-Pyrroline-5-carboxylate + NADH + H+ (R01248, EC 1.5.1.2). Catalysed by pyrroline-5-carboxylate reductase: proC_1, proC_2.
L-Ornithine => Putrescine. L-Ornithine <=> Putrescine + CO2 (R00670, EC 4.1.1.17). Catalysed by ornithine decarboxylase: KU6B_17770, KU6B_41720.
4-Guanidinobutanamide => 4-Guanidinobutanoate. 4-Guanidinobutanamide + H2O <=> 4-Guanidinobutanoate + Ammonia (R03180, EC 3.5.1.4). Catalysed by amidase: KU6B_06420, KU6B_32120, KU6B_44920, KU6B_57680.
L-Arginine => 5-Guanidino-2-oxopentanoate. L-Arginine + Pyruvate <=> 5-Guanidino-2-oxopentanoate + L-Alanine (R08197, EC 2.6.1.84). Catalysed by arginine:pyruvate transaminase: KU6B_22800.
5-Guanidino-2-oxopentanoate => 4-Guanidinobutanal. 5-Guanidino-2-oxopentanoate <=> 4-Guanidinobutanal + CO2 (R03178, EC 4.1.1.75). Catalysed by 5-guanidino-2-oxopentanoate decarboxylase: aruI (KU6B_35330).
N-Carbamoylputrescine => Putrescine. N-Carbamoylputrescine + H2O <=> Putrescine + CO2 + Ammonia (R01152, EC 3.5.1.53). Catalysed by N-carbamoylputrescine amidase: KU6B_08760.
4-Aminobutyraldehyde => 4-Aminobutanoate. 4-Aminobutyraldehyde + NADP+ + H2O <=> 4-Aminobutanoate + NADPH + H+ (R01986, EC 1.2.1.3). Catalysed by aldehyde dehydrogenase (NAD+): KU6B_07590, KU6B_07600, KU6B_42700.
4-Aminobutyraldehyde => 4-Aminobutanoate. 4-Aminobutyraldehyde + NAD+ + H2O <=> 4-Aminobutanoate + NADH + H+ (R02549, EC 1.2.1.3). Catalysed by aldehyde dehydrogenase (NAD+): KU6B_07590, KU6B_07600, KU6B_42700.
Putrescine => 4-Aminobutyraldehyde. Putrescine + Pyruvate <=> 4-Aminobutyraldehyde + L-Alanine (R08714, EC 2.6.1.113). Catalysed by putrescine---pyruvate transaminase: KU6B_02330.
Creatine => Urea + Sarcosine. Creatine + H2O <=> Sarcosine + Urea (R01566, EC 3.5.3.3). Catalysed by creatinase: KU6B_52850.
Creatinine <=> Creatine. Creatinine + H2O <=> Creatine (R01884, EC 3.5.2.10). Catalysed by creatinine amidohydrolase: KU6B_11520, KU6B_26750, KU6B_32020, KU6B_55440.
Creatinine => N-Methylhydantoin. Creatinine + H2O <=> N-Methylhydantoin + Ammonia (R02922, EC 3.5.4.21). Catalysed by cytosine/creatinine deaminase: KU6B_09670, codAch2 (KU6B_11530), KU6B_26700, KU6B_29420, KU6B_55470.
N-Methylhydantoin <=> N-Carbamoylsarcosine. ATP + N-Methylhydantoin + 2 H2O <=> ADP + Orthophosphate + N-Carbamoylsarcosine (R03187, EC 3.5.2.14). Catalysed by N-methylhydantoinase A: KU6B_16070, KU6B_34430; N-methylhydantoinase B: KU6B_16050, KU6B_34420.
L-Glutamate 5-semialdehyde => L-Glutamate. L-Glutamate 5-semialdehyde + NAD+ + H2O <=> L-Glutamate + NADH + H+ (R00245, EC 1.2.1.88). Catalysed by RHH-type transcriptional regulator, proline utilization regulon repressor / proline dehydrogenase / delta 1-pyrroline-5-carboxylate dehydrogenase: putA.
(S)-1-Pyrroline-5-carboxylate => L-Glutamate. (S)-1-Pyrroline-5-carboxylate + NAD+ + 2 H2O <=> L-Glutamate + NADH + H+ (R00707, EC 1.2.1.88). Catalysed by RHH-type transcriptional regulator, proline utilization regulon repressor / proline dehydrogenase / delta 1-pyrroline-5-carboxylate dehydrogenase: putA.
L-1-Pyrroline-3-hydroxy-5-carboxylate => Hydroxyproline. Hydroxyproline + NAD+ <=> L-1-Pyrroline-3-hydroxy-5-carboxylate + NADH + H+ (R03291, EC 1.5.1.2). Catalysed by pyrroline-5-carboxylate reductase: proC_1, proC_2.
L-1-Pyrroline-3-hydroxy-5-carboxylate => Hydroxyproline. Hydroxyproline + NADP+ <=> L-1-Pyrroline-3-hydroxy-5-carboxylate + NADPH + H+ (R03293, EC 1.5.1.2). Catalysed by pyrroline-5-carboxylate reductase: proC_1, proC_2.
L-4-Hydroxyglutamate semialdehyde => L-erythro-4-Hydroxyglutamate. L-erythro-4-Hydroxyglutamate + NADH + H+ <=> L-4-Hydroxyglutamate semialdehyde + NAD+ + H2O (R05051, EC 1.2.1.88). Catalysed by RHH-type transcriptional regulator, proline utilization regulon repressor / proline dehydrogenase / delta 1-pyrroline-5-carboxylate dehydrogenase: putA.
L-erythro-4-Hydroxyglutamate => (4R)-4-Hydroxy-2-oxoglutarate. L-erythro-4-Hydroxyglutamate + 2-Oxoglutarate <=> (4R)-4-Hydroxy-2-oxoglutarate + L-Glutamate (R05052, EC 2.6.1.1). Catalysed by aspartate aminotransferase: aatA (KU6B_48360), aatB (KU6B_55710); aspartate aminotransferase: tyrB (KU6B_46250).
L-erythro-4-Hydroxyglutamate => (4R)-4-Hydroxy-2-oxoglutarate. D-Aspartate + (4R)-4-Hydroxy-2-oxoglutarate <=> Oxaloacetate + L-erythro-4-Hydroxyglutamate (R05053, EC 2.6.1.21). Catalysed by D-alanine transaminase: KU6B_09010.
L-1-Pyrroline-3-hydroxy-5-carboxylate => L-erythro-4-Hydroxyglutamate. L-1-Pyrroline-3-hydroxy-5-carboxylate + NAD+ + 2 H2O <=> L-erythro-4-Hydroxyglutamate + NADH + H+ (R04444, EC 1.2.1.88). Catalysed by RHH-type transcriptional regulator, proline utilization regulon repressor / proline dehydrogenase / delta 1-pyrroline-5-carboxylate dehydrogenase: putA.
L-1-Pyrroline-3-hydroxy-5-carboxylate => L-erythro-4-Hydroxyglutamate. L-1-Pyrroline-3-hydroxy-5-carboxylate + NADP+ + 2 H2O <=> L-erythro-4-Hydroxyglutamate + NADPH + H+ (R04445, EC 1.2.1.88). Catalysed by RHH-type transcriptional regulator, proline utilization regulon repressor / proline dehydrogenase / delta 1-pyrroline-5-carboxylate dehydrogenase: putA.
Peptide => L-Proline. Peptide + H2O <=> L-Proline + Peptide (R00135, EC 3.4.11.5). Catalysed by proline iminopeptidase: pip (KU6B_54280).
trans-3-Hydroxy-L-proline => 1-Pyrroline-2-carboxylate. trans-3-Hydroxy-L-proline <=> 1-Pyrroline-2-carboxylate + H2O (R04374, EC 4.2.1.77). Catalysed by trans-L-3-hydroxyproline dehydratase: KU6B_09310.

[Modules complete in this genome]
Polyamine biosynthesis, arginine => agmatine => putrescine => spermidine (M00133)
Proline biosynthesis, glutamate => proline (M00015)
Proline degradation, proline => glutamate (M00970)
